A KEGG organism pathway
Organism: Saccharolobus caldissimus (Prokaryotes > Archaea > Thermoproteota > Saccharolobus)
Genes are placed on KEGG's reference pathway by orthology. The organism may not use every step.
Only part of this genome's gene assignments is listed here.

[Genes]
SACC_19100: 60S ribosomal export protein NMD3 [K07562]

This pathway is Nucleocytoplasmic transport - Saccharolobus caldissimus.
KEGG pathway scas03013
Class: Genetic Information Processing > Translation
